Organism: Calditerricola satsumensis. Proteins placed by automatic annotation (unreviewed entries).

Sub-pathway: chorismate from D-erythrose 4-phosphate and phosphoenolpyruvate
Step 2 of 7: 3-dehydroquinate synthase (EC 4.2.3.4). Genes: aroB (GCM10007043_07430, A0A8J3FA81)
  7-phospho-2-dehydro-3-deoxy-D-arabino-heptonate = 3-dehydroquinate + phosphate [RHEA:21968]
Step 3 of 7: 3-dehydroquinate dehydratase (EC 4.2.1.10). Genes: aroQ (GCM10007043_03780, A0A8J3BB12)
  3-dehydroquinate = 3-dehydroshikimate + H2O [RHEA:21096]
Step 4 of 7: shikimate dehydrogenase (NADP(+)) (EC 1.1.1.25); quinate/shikimate dehydrogenase [NAD(P)(+)] (EC 1.1.1.282); quinate/shikimate dehydrogenase (NAD(+)) (EC 1.1.1.24). Genes: aroE (GCM10007043_19640, A0A8J3BAV1)
  shikimate + NADP(+) = 3-dehydroshikimate + NADPH + H(+) [RHEA:17737]
  shikimate + NAD(+) = 3-dehydroshikimate + NADH + H(+) [RHEA:17741]
  L-quinate + NAD(+) = 3-dehydroquinate + NADH + H(+) [RHEA:22364]
Step 5 of 7: shikimate kinase (EC 2.7.1.71). Genes: aroK (GCM10007043_18470, A0A8J3BFY6)
  shikimate + ATP = 3-phosphoshikimate + ADP + H(+) [RHEA:13121]
Step 6 of 7: 3-phosphoshikimate 1-carboxyvinyltransferase (EC 2.5.1.19). Genes: aroA (GCM10007043_07540, A0A8J3BC73)
  3-phosphoshikimate + phosphoenolpyruvate = 5-O-(1-carboxyvinyl)-3-phosphoshikimate + phosphate [RHEA:21256]
Step 7 of 7: chorismate synthase (EC 4.2.3.5). Genes: aroC1 (GCM10007043_07420, A0A8J3BA01)
  5-O-(1-carboxyvinyl)-3-phosphoshikimate = chorismate + phosphate [RHEA:21020]

Pathway: chorismate biosynthesis (metabolic intermediate biosynthesis) in Calditerricola satsumensis.
